Methane metabolism in Nocardia concava NBRC 100430
Subsystem of 1206741.4 (emmamglass/ProbioticsAndWomensHealth), a genome-scale metabolic model of Nocardia concava NBRC 100430. It holds 17 reactions and 46 genes.
The model file names no subsystems; reactions are grouped by the subsystem or pathway that their identifiers have in BiGG, VMH, KEGG or MetaCyc, so a group may be only a fragment of its pathway.
Gene identifiers with a prefix, such as noz:DMB37_38650, appear to be sequence matches in KEGG and can belong to other species.

reaction | equation | compartment | EC | gene rule | PMID
rxn04036_c: (R)-2-phospho-3-sulfolactate phosphohydrolase | (2R)-Phosphosulfolactate + H2O -> (2R)-3-Sulfolactate + Phosphate | cytosol | 3.1.3.71 | noz:DMB37_38650 | -
rxn16233_c: 4-hydroxyphenylpyruvate:5-amino-6-(D-ribitylamino)uracil 4-hydroxybenzyltransferase | H2O + 2 S-Adenosyl-L-methionine + p-hydroxyphenylpyruvate + 4--1-D-Ribitylamino-5-aminouracil -> 2 L-Methionine + Oxalate + 2 5'-Deoxyadenosine + 7,8-didemethyl-8-hydroxy-5-deazariboflavin + NH3 + 3 H+ | cytosol | 2.5.1.77 | nsr:NS506_01897 | -
rxn16235_c: (2S)-Lactyl-2-Diphospho-5'-Guanosine:7,8-Didemethyl-8-Hydroxy-5-Deazariboflavin Lactylphosphotransferase | 7,8-didemethyl-8-hydroxy-5-deazariboflavin + lactyl-(2)-diphospho-(5')-guanosine -> 10-[(2S,3S,4R)-5-{[(1S)-1-carboxylatoethyl phosphonato]oxy}-2,3,4-trihydroxypentyl]-8-hydroxy- 2,4-dioxo-2H,3H,4H,10H-pyrimido[4,5-b]quinolin-3-ide + H+ + GMP | cytosol | 2.7.8.28 | nsr:NS506_02072 | -
rxn16236_c: L-glutamate:coenzyme F420-0 ligase (GDP-forming) | 10-[(2S,3S,4R)-5-{[(1S)-1-carboxylatoethyl phosphonato]oxy}-2,3,4-trihydroxypentyl]-8-hydroxy- 2,4-dioxo-2H,3H,4H,10H-pyrimido[4,5-b]quinolin-3-ide + L-Glutamate + GTP -> Coenzyme F420-1 + Phosphate + GDP + H+ | cytosol | 6.3.2.31 | nsr:NS506_02073 or rub:GBA63_07130 | -
rxn16237_c: L-glutamate:coenzyme F420-1 ligase (GDP-forming) | Coenzyme F420-1 + L-Glutamate + GTP -> Phosphate + GDP + H+ + Coenzyme F420 | cytosol | 6.3.2.34 | nsr:NS506_02073 or rub:GBA63_07130 | -
rxn16238_c: L-glutamate:coenzyme gamma-F420-2 (ADP-forming) | Coenzyme F420 + ATP + L-Glutamate -> 5-O-({[(2S)-1-{[(1S)-1-carboxylato-4-{[(1S)-1-carboxylato-4-{[(1S)-1,3-dicarboxylatopropyl]amino}-4-oxobutyl]amino}-4-oxobutyl]amino}-1-oxopropan-2-yl]oxy}phosphinato)-1-deoxy-1-(8-hydroxy-2,4-dioxo-2H-pyrimido[4,5-b]quinolin-3-id-10(4H)-yl)-D-ribitol + ADP + Phosphate + H+ | cytosol | 6.3.2.32 | nre:BES08_00495 | -
rxn03085_c: 5,10-Methylenetetrahydromethanopterin:coenzyme-F420 oxidoreductase | Reduced coenzyme F420 + 5,10-Methylenetetrahydromethanopterin <-> 5-Methyl-H4MPT + H+ + Coenzyme F420 | cytosol | 1.5.98.2, 1.5.99.11 | noz:DMB37_02885 or halu:HUG12_00730 or mdx:BTO20_23080 or salr:FQU85_08510 or cet:B8281_01045 or fal:FRAAL3106 or bic:LMTR13_24555 or mpd:MCP_2681 or sti:Sthe_2316 or mvn:Mevan_1073 or noa:BKM31_20960 or ast:Asulf_02156 or cman:A9D14_14795 or nev:NTE_01814 or mthn:4412656_00262 or mig:Metig_1293 or hjt:DVR14_10650 or nvn:NVIE_004930 or mcub:MCBB_1769 or hlr:HALLA_18435 or bic:LMTR13_24680 or nkr:NKOR_04660 or celz:E5225_03090 | -
rxn38706_c: S-FORMYLGLUTATHIONE-HYDROLASE-RXN | S-Formylglutathione + H2O <-> GSH + Formate + H+ | cytosol | 3.1.2.12 | axo:NH44784_019801 | -
rxn32015_c: S-(Hydroxymethyl)Glutathione Synthase | GSH + Formaldehyde <-> S-(Hydroxymethyl)glutathione | cytosol | 4.4.1.22 | mamo:A6B35_25035 | -
rxn33750_c: Formate dehydrogenase (NADP+) | NADP + Formate -> NADPH + CO2 | cytosol | 1.17.1.10, 1.2.1.43 | dgi:Desgi_3847 | -
rxn15964_c: 5,10-methylenetetrahydromethanopterin:glycine hydroxymethyltransferase | H4MPT + L-Serine <-> H2O + Glycine + 5,10-Methylenetetrahydromethanopterin | cytosol | 2.1.2.-, 2.1.2.1 | nsr:NS506_01825 or aji:C0Z10_10315 | -
rxn31335_c: Fructose-Bisphosphate Aldolase, Putative | Glycerone-phosphate + Glyceraldehyde3-phosphate <-> D-fructose-1,6-bisphosphate | cytosol | 4.1.2.13 | ntp:CRH09_37320 or nsr:NS506_01135 | -
rxn34257_c: Phosphofructokinase | ATP + D-fructose-6-phosphate <-> ADP + H+ + D-fructose-1,6-bisphosphate | cytosol | 2.7.1.11 | nsr:NS506_04416 or nod:FOH10_21945 | -
rxn31218_c: Fructose-1,6-Bisphosphatase, Putative / D-Fructose-1,6-Bisphosphate 1-Phosphohydrolase, Putative / Fbpase, Putative | H2O + D-fructose-1,6-bisphosphate <-> Phosphate + D-fructose-6-phosphate | cytosol | 3.1.3.11 | nsr:NS506_01840 or nod:FOH10_13425 | -
rxn16234_c: GTP:2-phospho-L-lactate guanylyltransferase | (2S)-2-(phosphonatooxy)propanoate + GTP <-> lactyl-(2)-diphospho-(5')-guanosine + PPi | cytosol | 2.7.7.68 | nsr:NS506_06550 | -
rxn01160_c: Methylamine:L-glutamate N-methyltransferase | L-Glutamate + Methanamine <-> N-Methyl-L-glutamate + NH3 | cytosol | 2.1.1.21 | nsl:BOX37_13565 or rop:ROP_25410 or nfr:ERS450000_02002 | -
rxn33453_c: Sulfopyruvate Carboxy-Lyase | H+ + 3-Sulfopyruvate -> Sulfoacetaldehyde + CO2 | cytosol | 4.1.1.79 | ntp:CRH09_32490 or ntp:CRH09_32485 | -

Genes: nre:BES08_00495, noz:DMB37_38650, noz:DMB37_02885, halu:HUG12_00730, mdx:BTO20_23080, salr:FQU85_08510, cet:B8281_01045, fal:FRAAL3106, bic:LMTR13_24555, mpd:MCP_2681, sti:Sthe_2316, mvn:Mevan_1073, noa:BKM31_20960, ast:Asulf_02156, cman:A9D14_14795, nev:NTE_01814, mthn:4412656_00262, mig:Metig_1293, hjt:DVR14_10650, nvn:NVIE_004930, mcub:MCBB_1769, hlr:HALLA_18435, bic:LMTR13_24680, nkr:NKOR_04660, celz:E5225_03090, nsr:NS506_01897, axo:NH44784_019801, nsr:NS506_01825, aji:C0Z10_10315, ntp:CRH09_37320, nsr:NS506_01135, nsr:NS506_06550, nsr:NS506_02073, rub:GBA63_07130, nsr:NS506_04416, nod:FOH10_21945, nsl:BOX37_13565, rop:ROP_25410, nfr:ERS450000_02002, ntp:CRH09_32490, ntp:CRH09_32485, nsr:NS506_01840, nod:FOH10_13425, dgi:Desgi_3847, mamo:A6B35_25035, nsr:NS506_02072